# Cationic antimicrobial peptide (CAMP) resistance - Lacticaseibacillus parahuelsenbergensis
KEGG pathway lpah01503
Organism: Lacticaseibacillus parahuelsenbergensis (Prokaryotes > Bacteria > Bacilli > Lacticaseibacillus)
Projected from a reference pathway through KEGG orthologs, so not all of it need apply to this organism.
Only part of this genome's gene assignments is listed here.
Class: Human Diseases > Drug resistance: antimicrobial

Cationic antimicrobial peptides (CAMPs) play an important role in host defense against microbial infection and are key components of the innate immune response. These are found among all classes of life ranging from prokaryotes to humans. In addition to the natural peptides, thousands of synthetic variants have been produced. CAMPs weaken the integrity of the bacterial inner and outer membranes and subsequently kill bacterial cells. On the other hand, bacteria have developed a number of mechanisms against CAMPs. These resistance mechanisms include decreased affinity to CAMPs by substitution of anionic cell surface constituents with cationic molecules; biosynthesis and crosslinking of cell envelope components; external trapping mechanisms that bind or neutralize the CAMPs by direct secretion of proteins, or the release of CAMPs binding molecules from the host cell surface; membrane efflux pumps; and production of peptidases.

[Interactions and regulation (reference wiring, genes placed by orthology)]
* dltD binds dltB.
* dltC binds D-Alanine.

[Genes]
* dltA (LACPH_000724): D-alanine--poly(phosphoribitol) ligase subunit 1 [K03367; EC 6.1.1.13]
* dltB (LACPH_000725): D-alanyl-lipoteichoic acid biosynthesis protein DltB [K03739]
* dltD (LACPH_000727): D-alanine transfer protein [K03740]
* dltC (LACPH_000726): D-alanine--poly(phosphoribitol) ligase subunit 2 [K14188; EC 6.1.1.13]
* mprF (LACPH_002081): phosphatidylglycerol lysyltransferase [K14205; EC 2.3.2.3]
